Organism: Zobellella taiwanensis. Proteins placed by automatic annotation (unreviewed entries).

Sub-pathway: CTP from cytidine
Step 1 of 3: uridine/cytidine kinase (EC 2.7.1.48). Genes: udk (C7I36_01460, A0A2P7R9Y4)
  uridine + ATP = UMP + ADP + H(+) [RHEA:16825]
  cytidine + ATP = CMP + ADP + H(+) [RHEA:24674]

Pathway: CTP biosynthesis via salvage pathway (pyrimidine metabolism) in Zobellella taiwanensis.
